Ribosome 30S subunit in Kocuria rhizophila DC2201

Genome GCF_000010285.1 (Actinomycetota); 20 of 21 orthologous groups present.

- RpsA, Ribosomal protein S1 (COG0539): KRH_RS05825 (WP_012398257.1, 493 aa)
- RpsB, Ribosomal protein S2 (COG0052): KRH_RS08000 (WP_012398693.1, 285 aa)
- RpsC, Ribosomal protein S3 (COG0092): KRH_RS03005 (WP_012397694.1, 277 aa)
- RpsD, Ribosomal protein S4 or related protein (COG0522): KRH_RS06605 (WP_012398417.1, 212 aa)
- RpsE, Ribosomal protein S5 (COG0098): KRH_RS03055 (WP_041297299.1, 241 aa)
- RpsF, Ribosomal protein S6 (COG0360): KRH_RS11545 (WP_012399407.1, 101 aa)
- RpsG, Ribosomal protein S7 (COG0049): KRH_RS02955 (WP_012397685.1, 156 aa)
- RpsH, Ribosomal protein S8 (COG0096): KRH_RS03040 (WP_012397701.1, 132 aa)
- RpsI, Ribosomal protein S9 (COG0103): KRH_RS03130 (WP_012397719.1, 167 aa)
- RpsJ, Ribosomal protein S10 (COG0051): KRH_RS02970 (WP_003803825.1, 102 aa)
- RpsK, Ribosomal protein S11 (COG0100): KRH_RS03105 (WP_012397714.1, 134 aa)
- RpsL, Ribosomal protein S12 (COG0048): KRH_RS02950 (WP_012397684.1, 124 aa)
- RpsM, Ribosomal protein S13 (COG0099): KRH_RS03100 (WP_012397713.1, 122 aa)
- RpsN, Ribosomal protein S14 (COG0199): KRH_RS01745 (WP_012397436.1, 101 aa)
- RpsO, Ribosomal protein S15P/S13E (COG0184): KRH_RS07855 (WP_012398664.1, 89 aa)
- RpsP, Ribosomal protein S16 (COG0228): KRH_RS05160 (WP_012398130.1, 142 aa)
- RpsQ, Ribosomal protein S17 (COG0186): KRH_RS03020 (WP_012397697.1, 95 aa)
- RpsR, Ribosomal protein S18 (COG0238): KRH_RS11535 (WP_012399405.1, 78 aa)
- RpsS, Ribosomal protein S19 (COG0185): KRH_RS02995 (WP_012397692.1, 93 aa)
- RpsT, Ribosomal protein S20 (COG0268): KRH_RS06405 (WP_012398375.1, 86 aa)
Not found in this genome: RpsU (COG0828)
